# Integrated stress response (ISR) signaling pathway - Nonlabens ulvanivorans
KEGG pathway nul04156
Organism: Nonlabens ulvanivorans (Prokaryotes > Bacteria > Bacteroidota > Nonlabens)
Derived from the reference map by orthology, which does not show that the pathway is active here.
Only part of this genome's gene assignments is listed here.
Class: Cellular Processes > Cell growth and death

Genes
dnaK (R1T42_05325): molecular chaperone DnaK [K04043]
groL (R1T42_09355): chaperonin GroEL [K04077; EC 5.6.1.7]
htpG (R1T42_02170): molecular chaperone HtpG [K04079]
